Organism: Porcisia hertigi. Proteins placed by automatic annotation (unreviewed entries).

Member: 2-(3-amino-3-carboxypropyl)histidine synthase (EC 2.5.1.108). Genes: JKF63_00496 (A0A836I516)
  L-histidyl-[translation elongation factor 2] + S-adenosyl-L-methionine = 2-[(3S)-amino-3-carboxypropyl]-L-histidyl-[translation elongation factor 2] + S-methyl-5'-thioadenosine + H(+) [RHEA:36783]
Member: diphthine methyl ester synthase (EC 2.1.1.314). Genes: JKF63_03887 (A0A836HCL2)
  2-[(3S)-amino-3-carboxypropyl]-L-histidyl-[translation elongation factor 2] + 4 S-adenosyl-L-methionine = diphthine methyl ester-[translation elongation factor 2] + 4 S-adenosyl-L-homocysteine + 3 H(+) [RHEA:42652]
Other members. Genes: JKF63_02271 (A0A836L1J1)

Pathway: peptidyl-diphthamide biosynthesis (protein modification) in Porcisia hertigi.
